Organism: Setaria italica
Source: MapMan bin assignment (PLAZA 5.0)

Component MED4 (1):
Seita.2G291100

Component MED7 (2):
Seita.1G256600, Seita.3G026100

Component MED9 (1):
Seita.9G071600

Component MED10 (1):
Seita.2G283900

Component MED21 (1):
Seita.6G073700

Component MED31 (1):
Seita.9G318600

MapMan bin: RNA biosynthesis > RNA polymerase II-dependent transcription > transcription co-activation > MEDIATOR complex > middle module
Identifier: 15.3.4.4.2
Parent bin: RNA biosynthesis > RNA polymerase II-dependent transcription > transcription co-activation > MEDIATOR complex
Child terms with annotated genes: RNA biosynthesis > RNA polymerase II-dependent transcription > transcription co-activation > MEDIATOR complex > middle module > component MED4 (1); RNA biosynthesis > RNA polymerase II-dependent transcription > transcription co-activation > MEDIATOR complex > middle module > component MED7 (2); RNA biosynthesis > RNA polymerase II-dependent transcription > transcription co-activation > MEDIATOR complex > middle module > component MED9 (1); RNA biosynthesis > RNA polymerase II-dependent transcription > transcription co-activation > MEDIATOR complex > middle module > component MED10 (1); RNA biosynthesis > RNA polymerase II-dependent transcription > transcription co-activation > MEDIATOR complex > middle module > component MED21 (1); RNA biosynthesis > RNA polymerase II-dependent transcription > transcription co-activation > MEDIATOR complex > middle module > component MED31 (1)
